A KEGG organism pathway
Organism: Parabacteroides merdae (Prokaryotes > Bacteria > Bacteroidota > Parabacteroides)
The steps and any description are KEGG's general ones. This genome's genes are matched to them by orthology.

[Reactions]
* Succinate + Quinone => Fumarate + Hydroquinone. Quinone + Succinate <=> Hydroquinone + Fumarate (R02164, EC 1.3.5.1). Catalysed by succinate dehydrogenase flavoprotein subunit: frdA (INE87_02845); succinate dehydrogenase iron-sulfur subunit: frdB (INE87_02846); succinate dehydrogenase cytochrome b subunit: INE87_02844.

[Other genes on the map]
* appC (INE87_03008): Cytochrome bd-II ubiquinol oxidase subunit 1 [K00425; EC 7.1.1.7]
* cydB (INE87_03009): Cytochrome bd-I ubiquinol oxidase subunit 2 [K00426; EC 7.1.1.7]
* atpA (INE87_02248): ATP synthase subunit alpha [K02111; EC 7.1.2.2, 7.2.2.1]
* atpD (INE87_02241): ATP synthase subunit beta, sodium ion specific [K02112; EC 7.1.2.2, 7.2.2.1]
* atpG (INE87_02249): ATP synthase gamma chain [K02115]
* atpH (INE87_02247): ATP synthase subunit delta [K02113]
* atpC (INE87_02242): ATP synthase epsilon chain [K02114]
* INE87_02244: ATP synthase A chain [K02108]
* atpF (INE87_02246): ATP synthase subunit b, sodium ion specific [K02109]
* INE87_02245: ATP synthase subunit C [K02110]
* ntpA (INE87_00242): V-type sodium ATPase catalytic subunit A [K02117; EC 7.1.2.2, 7.2.2.1]
* ntpB (INE87_00243): V-type sodium ATPase subunit B [K02118]
* INE87_00244: ATP synthase subunit D [K02120]
* INE87_00240: Bacteriophage Mu Gam like protein [K02121]
* INE87_00245: V-type ATPase 116kDa subunit family protein [K02123]
* ntpK (INE87_00246): V-type sodium ATPase subunit K [K02124]
* ppk (INE87_03219): Polyphosphate kinase [K00937; EC 2.7.4.1]

Name of this pathway: Oxidative phosphorylation - Parabacteroides merdae
KEGG pathway pmer00190
Class: Metabolism > Energy metabolism

[Modules complete in this genome]
* F-type ATPase, prokaryotes and chloroplasts (M00157)
